Bacillus anthracis str. Ames Ancestor
=====================================

Carbohydrate-active enzymes of this genome, by CAZy family (locus or protein name [GenBank protein]).
Taxonomy ID: 261594
Lineage: cellular organisms; Bacteria; Bacillati; Bacillota; Bacilli; Caryophanales; Bacillaceae; Bacillus; Bacillus cereus group; Bacillus anthracis; Bacillus anthracis str. 'Ames Ancestor'
Glycoside Hydrolases (GH) in 27 proteins; GlycosylTransferases (GT) in 46 proteins; Carbohydrate Esterases (CE) in 12 proteins; Auxiliary Activitys (AA) in 2 proteins; Carbohydrate-Binding Modules (CBM) in 11 proteins

GH4 (1): GBAA5441 (CelF) [AAT34579.1]
GH8 (1): GBAA2673 [AAT31789.1]
GH13 (5): GBAA0371 [AAT29466.1]; GBAA3551 (AmyS) [AAT32659.1]; GBAA4231 (MalL) [AAT33348.1]; GBAA0632 (TreC) [AAT29735.1]; GBAA1162 [AAT30253.1]
GH18 (1): GBAA3854 (Chi36) [AAT32966.1]
GH18+CBM2 (1): GBAA0385 [AAT29480.1]
GH18+GT2+CE4 (1): GBAA3480 [AAT32591.1]
GH23 (3): GBAA_pXO1_0111 [AAT28852.2]; GBAA1707 [AAT30821.1]; GBAA_pXO2_0026 [AAT28956.1]
GH25 (3): GBAA0485 [AAT29579.1]; GBAA3501 [AAT32610.1]; GBAA2805 [AAT31922.1]
GH32 (1): GBAA0753 (ScrB) [AAT29860.1]
GH73 (1): GBAA_1818 [AAT30930.2]
GH113 (1): GBAA_3326 [AAT32435.2]
GH170 (3): GBAA_0824 [AAT29938.1]; GBAA_0789 [AAT29898.1]; GBAA_0795 [AAT70119.1]
GT1 (2): GBAA2638 [AAT31754.1]; GBAA2083 [AAT31200.1]
GT2 (10): GBAA_chrom_1738 (fragment) [AAT30815.1]; GBAA_pXO1_0135 (HasA) [AAT28876.1]; GBAA3485 [AAT32596.1]; GBAA1693 (probable fragment) [AAT30806.1]; GBAA2274 [AAT31399.1]; GBAA5677 (fragment) [AAT34834.1]; GBAA1224 [AAT30313.1]; GBAA1615 [AAT30713.1]; GBAA1219 [AAT30308.1]; GBAA5684 [AAT34839.1]
GT2+GT2 (6): GBAA0505 [AAT35273.1]; GBAA3582 [AAT32691.1]; GBAA0508 [AAT29602.1]; GBAA3026 [AAT32140.1]; GBAA3022 [AAT32137.1]; GBAA3024 (fragment) [AAT32138.1]
GT4 (7): GBAA1558 [AAT30656.1]; GBAA0280 (partial) [AAT29366.1]; GBAA5012 [AAT34139.1]; GBAA_chrom_5749 (fragment) [AAT34826.1]; GBAA5519 [AAT34661.1]; GBAA5518 [AAT34660.1]; GBAA5670 [AAT35468.1]
GT4+GT4 (1): GBAA5514 [AAT34656.2]
GT5 (1): GBAA5120 (GlgA) [AAT34248.2]
GT26 (2): GBAA2868 [AAT31987.1]; GBAA5669 [AAT34825.1]
GT28 (3): GBAA0511 [AAT29605.1]; GBAA4049 (MurG) [AAT33166.2]; GBAA4477 (MurG-2) [AAT33595.1]
GT35 (1): GBAA5119 (GlgP) [AAT34247.1]
GT51 (6): GBAA0543 [AAT29640.1]; GBAA1572 [AAT30670.1]; GBAA1069 (PbpF) [AAT30169.1]; GBAA2345 [AAT31464.1]; GBAA1474 [AAT30570.1]; GBAA5623 [AAT34770.1]
GT119 (3): GBAA_4050 (SpovE) [AAT33167.1]; GBAA_4158 [AAT33280.1]; GBAA_4381 [AAT33500.1]
GT121 (1): GBAA_1614 [AAT30712.1]
GTnc (2): GBAA3577 (probable fragment) [AAT32686.1]; GBAA_1698 [AAT30812.1]
CE4 (9): GBAA3943 [AAT33057.1]; GBAA0424 [AAT29524.1]; GBAA5436 [AAT34573.1]; GBAA3679 [AAT32787.1]; GBAA0150 [AAT29230.1]; GBAA1977 [AAT31096.1]; GBAA1961 [AAT31082.1]; GBAA2944 [AAT32060.1]; GBAA1836 [AAT30951.1]
CE9 (1): GBAA4274 (NagA) [AAT33391.1]
CE14 (1): GBAA1557 [AAT30655.1]
AA10 (1): GBAA2827 [AAT31944.1]
AA10+CBM5 (1): GBAA2793 [AAT31910.1]
CBM34+GH13 (1): GBAA4230 [AAT33347.1]
CBM41+CBM48+GH13 (1): GBAA2728 [AAT31844.1]
CBM48+GH13 (1): GBAA5123 (GlgB) [AAT34251.2]
CBM50+CBM50 (1): GBAA_3893 [AAT33005.1]
CBM50+CBM50+GH18 (1): GBAA3668 [AAT32777.1]
CBM68+CBM48+GH13 (1): GBAA4953 [AAT34074.1]
CBM92 (1): GBAA_3286 [AAT32397.1]